# RNA biosynthesis > transcriptional regulation > C2C2 transcription factor superfamily > GATA trancription factor families > transcription factor (D-GATA)

Organism: Arabidopsis thaliana
Source: MapMan bin assignment (MapMan store resource 532)

Genes assigned to this bin (2):
- GATA26 (GATA transcription factor 26)
- GATA27 (GATA transcription factor 27)

Identifier: 15.5.1.3.3
Parent bin: RNA biosynthesis > transcriptional regulation > C2C2 transcription factor superfamily > GATA trancription factor families
